EMBL GEMs Legionella pneumophila subsp pneumophila str Philadelphia 1: Murein Recycling
Organism: Legionella pneumophila subsp pneumophila str Philadelphia 1
24 reactions and 17 genes.
The model file names no subsystems; reactions are grouped by the subsystem or pathway that their identifiers have in BiGG, VMH, KEGG or MetaCyc, so a group may be only a fragment of its pathway.

1. D-alanine-D-alanine dipeptidase (ALAALAD), EC 3.4.13.22
   D-Alanyl-D-alanine + H2O → 2 D-Alanine  (cytosol)
   Genes: YP_096456.1

2. Murein D,D-endopeptidase (murein5px4p) (periplasm) (MDDEP3pp)
   H2O + Two disacharide linked murein units, pentapeptide crosslinked tetrapeptide (A2pm->D-ala) (middle of chain) → Two linked disacharide pentapeptide and tetrapeptide murein units (uncrosslinked, middle of chain)  (periplasm)
   Genes: YP_096594.1

3. Murein D,D-endopeptidase (murein4px4px4p) (periplasm) (MDDEP4pp)
   H2O + Three disacharide linked murein units (tetrapeptide crosslinked tetrapeptide (A2pm->D-ala) & tetrapeptide corsslinked tetrapeptide (A2pm->D-ala)) (middle of chain) → Three disacharide linked murein units (tetrapeptide crosslinked tetrapeptide (A2pm->D-ala), one uncrosslinked tetrapaptide) (middle of chain)  (periplasm)
   Genes: YP_096594.1

4. Murein lytic transglycosylase (murein4px4p4p) (periplasm) (MLTGY4pp)
   Three disacharide linked murein units (tetrapeptide crosslinked tetrapeptide (A2pm->D-ala), one uncrosslinked tetrapaptide) (middle of chain) → N-Acetyl-D-glucosamine(anhydrous)N-Acetylmuramyl-tetrapeptide + Two disacharide linked murein units, tetrapeptide corsslinked tetrapeptide (A2pm->D-ala) (middle of chain)  (periplasm)
   Genes: YP_094699.1 or YP_095324.1 or YP_095893.1 or YP_096010.1

5. N-Acetyl-D-glucosamine(anhydrous)N-Acetylmuramyl-tetrapeptide amidase (periplasm) (AGM4PApp)
   N-Acetyl-D-glucosamine(anhydrous)N-Acetylmuramyl-tetrapeptide + H2O → L-alanine-D-glutamate-meso-2,6-diaminoheptanedioate-D-alanine + N-Acetyl-D-glucosamine(anhydrous)N-Acetylmuramic acid  (periplasm)
   Genes: YP_096703.1

6. Tetrapeptide (LalaDgluMdapDala) transport via ABC system (periplasm) (4PEPTabcpp)
   ATP [cytosol] + H2O [cytosol] + L-alanine-D-glutamate-meso-2,6-diaminoheptanedioate-D-alanine [periplasm] → L-alanine-D-glutamate-meso-2,6-diaminoheptanedioate-D-alanine [cytosol] + ADP [cytosol] + H+ [cytosol] + Phosphate [cytosol]

7. UDP-N-acetylmuramate:L-alanyl-gamma-D-glutamyl-meso-diaminopimelate-D-alanine ligase (UM4PL)
   L-alanine-D-glutamate-meso-2,6-diaminoheptanedioate-D-alanine + ATP + UDP-N-acetylmuramate → ADP + H+ + Phosphate + UDP-N-acetylmuramoyl-L-alanyl-D-gamma-glutamyl-meso-2,6-diaminopimelate-D-alanine  (cytosol)
   Genes: YP_095779.1

8. UDP-N-acetylmuramoyl-L-alanyl-D-gamma-glutamyl-meso-2,6-diaminopimelate-D-alanine L,D-carboxypeptidase (UM4PCP)
   H2O + UDP-N-acetylmuramoyl-L-alanyl-D-gamma-glutamyl-meso-2,6-diaminopimelate-D-alanine → D-Alanine + UDP-N-acetylmuramoyl-L-alanyl-D-gamma-glutamyl-meso-2,6-diaminopimelate  (cytosol)

9. GlcNAc-anhMurNAc transport in via proton symport (periplasm) (AGMt2pp)
   N-Acetyl-D-glucosamine(anhydrous)N-Acetylmuramic acid [periplasm] + H+ [periplasm] → N-Acetyl-D-glucosamine(anhydrous)N-Acetylmuramic acid [cytosol] + H+ [cytosol]
   Genes: YP_094828.1

10. N-Acetyl-D-glucosamine(anhydrous)N-Acetylmuramyl beta -1,4-N-acetylglucosaminidase (AGMH)
   N-Acetyl-D-glucosamine(anhydrous)N-Acetylmuramic acid + H2O → N-Acetyl-D-glucosamine + 1,6-anhydrous-N-Acetylmuramate  (cytosol)

11. N-acetylglucosamine kinase (ACGAMK), EC 2.7.1.59
   N-Acetyl-D-glucosamine + ATP → N-Acetyl-D-glucosamine 6-phosphate + ADP + H+  (cytosol)

12. 1,6-anhydrous-N-Acetylmuramate kinase (ANHMK)
   1,6-anhydrous-N-Acetylmuramate + ATP + H2O → N-acetylmuramate 6-phosphate + ADP + H+  (cytosol)
   Genes: YP_095432.1

13. GlcNAc-anhMurNAc tetrapeptide transport in via proton symport (periplasm) (AGM4Pt2pp)
   N-Acetyl-D-glucosamine(anhydrous)N-Acetylmuramyl-tetrapeptide [periplasm] + H+ [periplasm] → N-Acetyl-D-glucosamine(anhydrous)N-Acetylmuramyl-tetrapeptide [cytosol] + H+ [cytosol]
   Genes: YP_094828.1

14. N-Acetyl-D-glucosamine(anhydrous)N-Acetylmuramyl-tetrapeptide amidase (AGM4PA)
   N-Acetyl-D-glucosamine(anhydrous)N-Acetylmuramyl-tetrapeptide + H2O → L-alanine-D-glutamate-meso-2,6-diaminoheptanedioate-D-alanine + N-Acetyl-D-glucosamine(anhydrous)N-Acetylmuramic acid  (cytosol)

15. Murein D,D-endopeptidase (murein4px4p) (periplasm) (MDDEP1pp)
   H2O + Two disacharide linked murein units, tetrapeptide corsslinked tetrapeptide (A2pm->D-ala) (middle of chain) → Two linked disacharide tetrapeptide murein units (uncrosslinked, middle of chain)  (periplasm)
   Genes: YP_096594.1

16. Murein lytic transglycosylase (murein4p4p) (periplasm) (MLTGY1pp)
   Two linked disacharide tetrapeptide murein units (uncrosslinked, middle of chain) → 2 N-Acetyl-D-glucosamine(anhydrous)N-Acetylmuramyl-tetrapeptide  (periplasm)
   Genes: YP_094699.1 or YP_095324.1 or YP_095893.1 or YP_096010.1

17. Murein L,D-endopeptidase (murein5px3p) (periplasm) (MLDEP2pp)
   H2O + Two disacharide linked murein units, pentapeptide corsslinked tripeptide (A2pm->A2pm) (middle of chain) → Two linked disacharide pentapeptide and tripeptide murein units (uncrosslinked, middle of chain)  (periplasm)
   Genes: YP_094544.1 or YP_094608.1 or YP_094860.1 or YP_095209.1 or YP_095775.1 or YP_096676.1 or YP_096677.1

18. Murein lytic transglycosylase (murein4p3p) (periplasm) (MLTGY2pp)
   Two linked disacharide tetrapeptide and tripeptide murein units (uncrosslinked, middle of chain) → N-Acetyl-D-glucosamine(anhydrous)N-Acetylmuramyl-tripeptide + N-Acetyl-D-glucosamine(anhydrous)N-Acetylmuramyl-tetrapeptide  (periplasm)
   Genes: YP_094699.1 or YP_095324.1 or YP_095893.1 or YP_096010.1

19. N-Acetyl-D-glucosamine(anhydrous)N-Acetylmuramyl-tripeptide amidase (periplasm) (AGM3PApp)
   N-Acetyl-D-glucosamine(anhydrous)N-Acetylmuramyl-tripeptide + H2O → L-alanine-D-glutamate-meso-2,6-diaminoheptanedioate + N-Acetyl-D-glucosamine(anhydrous)N-Acetylmuramic acid  (periplasm)
   Genes: YP_096703.1

20. Tripeptide (LalaDgluMdap) transport via ABC system (periplasm) (3PEPTabcpp)
   ATP [cytosol] + H2O [cytosol] + L-alanine-D-glutamate-meso-2,6-diaminoheptanedioate [periplasm] → L-alanine-D-glutamate-meso-2,6-diaminoheptanedioate [cytosol] + ADP [cytosol] + H+ [cytosol] + Phosphate [cytosol]

21. UDP-N-acetylmuramate:L-alanyl-gamma-D-glutamyl-meso-diaminopimelate ligase (UM3PL)
   L-alanine-D-glutamate-meso-2,6-diaminoheptanedioate + ATP + UDP-N-acetylmuramate → ADP + H+ + Phosphate + UDP-N-acetylmuramoyl-L-alanyl-D-gamma-glutamyl-meso-2,6-diaminopimelate  (cytosol)
   Genes: YP_095779.1

22. GlcNAc-anhMurNAc tripeptide transport in via proton symport (periplasm) (AGM3Pt2pp)
   N-Acetyl-D-glucosamine(anhydrous)N-Acetylmuramyl-tripeptide [periplasm] + H+ [periplasm] → N-Acetyl-D-glucosamine(anhydrous)N-Acetylmuramyl-tripeptide [cytosol] + H+ [cytosol]
   Genes: YP_094828.1

23. N-Acetyl-D-glucosamine(anhydrous)N-Acetylmuramyl-tripeptide amidase (AGM3PA)
   N-Acetyl-D-glucosamine(anhydrous)N-Acetylmuramyl-tripeptide + H2O → L-alanine-D-glutamate-meso-2,6-diaminoheptanedioate + N-Acetyl-D-glucosamine(anhydrous)N-Acetylmuramic acid  (cytosol)

24. Murein lytic transglycosylase (murein3p3p) (periplasm) (MLTGY3pp)
   Two linked disacharide tripeptide murein units (uncrosslinked, middle of chain) → 2 N-Acetyl-D-glucosamine(anhydrous)N-Acetylmuramyl-tripeptide  (periplasm)
   Genes: YP_094699.1 or YP_095324.1 or YP_095893.1 or YP_096010.1

Genes: YP_096703.1, YP_094828.1, YP_096456.1, YP_095432.1, YP_096594.1, YP_094544.1, YP_094608.1, YP_094860.1, YP_095209.1, YP_095775.1, YP_096676.1, YP_096677.1, YP_094699.1, YP_095324.1, YP_095893.1, YP_096010.1, YP_095779.1